# Protein biosynthesis > ribosome biogenesis > small ribosomal subunit (SSU) > SSU proteome > component RPS27a

Organism: Brassica napus
Source: MapMan bin assignment (PLAZA 5.0)

Genes assigned to this bin (8):
- A09p54280
- C05p22710
- A07p25920
- C06p28170
- C08p37160
- C04p30760
- C03p30790
- A04p00680

Identifier: 17.1.3.1.29
Parent bin: Protein biosynthesis > ribosome biogenesis > small ribosomal subunit (SSU) > SSU proteome
